Oxidoreductases: acting on other nitrogenous compounds as donors (EC 1.7) in the metabolic network rhea_FUSNN of Fusobacterium nucleatum subsp. nucleatum (strain ATCC 25586 / DSM 15643 / BCRC 10681 / CIP 101130 / JCM 8532 / KCTC 2640 / LMG 13131 / VPI 4355)

- hydroxylamine reductase: AH2 + hydroxylamine <=> A + NH4(+) + H2O [generic compartment 1]. Genes: FN0684. EC 1.7.99.1
